# Propanoate metabolism - Clostridium carboxidivorans
KEGG pathway cck00640
Organism: Clostridium carboxidivorans (Prokaryotes > Bacteria > Clostridia > Clostridium)
Genes are placed on KEGG's reference pathway by orthology. The organism may not use every step.
Class: Metabolism > Carbohydrate metabolism

Reactions:
Propanoyl-CoA <=> Propenoyl-CoA. Electron-transferring flavoprotein + Propanoyl-CoA <=> Reduced electron-transferring flavoprotein + Propenoyl-CoA (R04432, EC 1.3.8.1). Catalysed by butyryl-CoA dehydrogenase: Ccar_01420, Ccar_06935, Ccar_22795.
Propanoyl-CoA => 2-Oxobutanoate. 2 Oxidized ferredoxin + 2-Oxobutanoate + CoA <=> 2 Reduced ferredoxin + Propanoyl-CoA + CO2 + 2 H+ (R01199, EC 1.2.7.1). Catalysed by pyruvate ferredoxin oxidoreductase alpha subunit: Ccar_01945; pyruvate ferredoxin oxidoreductase beta subunit: Ccar_01950; pyruvate ferredoxin oxidoreductase delta subunit: Ccar_01940; pyruvate ferredoxin oxidoreductase gamma subunit: Ccar_01935.
Propanoyl phosphate <=> Propanoyl-CoA. Propanoyl-CoA + Orthophosphate <=> Propanoyl phosphate + CoA (R00921, EC 2.3.1.8). Catalysed by phosphate acetyltransferase: Ccar_00690; putative phosphotransacetylase: Ccar_06080, Ccar_14710, Ccar_18970.
2-Oxobutanoate <=> Propanoyl-CoA. 2-Oxobutanoate + CoA <=> Propanoyl-CoA + Formate (R06987, EC 2.3.1.54). Catalysed by formate C-acetyltransferase: Ccar_13425, Ccar_15115, Ccar_18090.
Enzyme N6-(dihydrolipoyl)lysine => Enzyme N6-(lipoyl)lysine. Enzyme N6-(dihydrolipoyl)lysine + NAD+ <=> Enzyme N6-(lipoyl)lysine + NADH + H+ (R07618, EC 1.8.1.4). Catalysed by dihydrolipoyl dehydrogenase: Ccar_18810.
Propanoate <=> Propanoyl-CoA. Acetyl-CoA + Propanoate <=> Acetate + Propanoyl-CoA (R00928, EC 2.8.3.1). Catalysed by propionate CoA-transferase: Ccar_01440.
Propanoate <=> Propanoyl phosphate. ATP + Propanoate <=> ADP + Propanoyl phosphate (R01353, EC 2.7.2.1). Catalysed by acetate kinase: Ccar_00695.
beta-Alanine <=> 3-Oxopropanoate. beta-Alanine + 2-Oxoglutarate <=> 3-Oxopropanoate + L-Glutamate (R00908, EC 2.6.1.19). Catalysed by 4-aminobutyrate aminotransferase: Ccar_09855.
Acetyl-CoA => Malonyl-CoA. ATP + Acetyl-CoA + HCO3- <=> ADP + Orthophosphate + Malonyl-CoA (R00742, EC 6.4.1.2). Catalysed by acetyl-CoA carboxylase, biotin carboxylase subunit: Ccar_20420; acetyl-CoA carboxylase carboxyl transferase subunit alpha: Ccar_20410; acetyl-CoA carboxylase carboxyl transferase subunit beta: Ccar_20415; acetyl-CoA carboxylase biotin carboxyl carrier protein: Ccar_20430.
2-Hydroxybutanoic acid <=> 2-Oxobutanoate. 2-Hydroxybutanoic acid + NAD+ <=> 2-Oxobutanoate + NADH + H+ (R01000, EC 1.1.1.27). Catalysed by L-lactate dehydrogenase: Ccar_08940, Ccar_25770.
Glycerone phosphate => Methylglyoxal. Glycerone phosphate <=> Methylglyoxal + Orthophosphate (R01016, EC 4.2.3.3). Catalysed by methylglyoxal synthase: Ccar_15955.
Propane-1,2-diol <=> (S)-Lactaldehyde. Propane-1,2-diol + NAD+ <=> (S)-Lactaldehyde + NADH + H+ (R02257, EC 1.1.1.77). Catalysed by lactaldehyde reductase: Ccar_19145, Ccar_19365.
(S)-Lactaldehyde <=> Methylglyoxal. (S)-Lactaldehyde + NADP+ <=> Methylglyoxal + NADPH + H+ (R02260, EC 1.1.1.283). Catalysed by methylglyoxal/glyoxal reductase: Ccar_05835, Ccar_14070.
Propane-1,2-diol => Propanal. Propane-1,2-diol <=> Propanal + H2O (R02376, EC 4.2.1.28). Catalysed by propanediol dehydratase large subunit: pduC (Ccar_06050), pduC (Ccar_14740); propanediol dehydratase medium subunit: pduD (Ccar_06055), pduD (Ccar_14735); propanediol dehydratase small subunit: pduE (Ccar_06060), pduE (Ccar_14730).
Propanal => Propanoyl-CoA. Propanal + NAD+ + CoA <=> Propanoyl-CoA + NADH + H+ (R09097, EC 1.2.1.87). Catalysed by propionaldehyde dehydrogenase: Ccar_06105, Ccar_14685.
(S)-Lactate <=> Lactoyl-CoA. Lactoyl-CoA + Propanoate <=> (S)-Lactate + Propanoyl-CoA (R01449, EC 2.8.3.1). Catalysed by propionate CoA-transferase: Ccar_01440.
